Organism: Shimwellia blattae DSM 4481 = NBRC 105725. Proteins placed by automatic annotation (unreviewed entries).

Sub-pathway: lipid IV(A) from (3R)-3-hydroxytetradecanoyl-[acyl-carrier-protein] and UDP-N-acetyl-alpha-D-glucosamine
Step 1 of 6: acyl-[acyl-carrier-protein]--UDP-N-acetylglucosamine O-acyltransferase (EC 2.3.1.129). Genes: lpxA (EBL_c31840, I2BCJ3)
  a (3R)-hydroxyacyl-[ACP] + UDP-N-acetyl-alpha-D-glucosamine = a UDP-3-O-[(3R)-3-hydroxyacyl]-N-acetyl-alpha-D-glucosamine + holo-[ACP] [RHEA:67812]
Step 2 of 6: UDP-3-O-acyl-N-acetylglucosamine deacetylase (EC 3.5.1.108). Genes: lpxC (EBL_c32600, I2BCR9)
  a UDP-3-O-[(3R)-3-hydroxyacyl]-N-acetyl-alpha-D-glucosamine + H2O = a UDP-3-O-[(3R)-3-hydroxyacyl]-alpha-D-glucosamine + acetate [RHEA:67816]
Step 3 of 6: UDP-3-O-(3-hydroxymyristoyl)glucosamine N-acyltransferase (EC 2.3.1.191). Genes: lpxD (EBL_c31860, I2BCJ5)
  a UDP-3-O-[(3R)-3-hydroxyacyl]-alpha-D-glucosamine + a (3R)-hydroxyacyl-[ACP] = a UDP-2-N,3-O-bis[(3R)-3-hydroxyacyl]-alpha-D-glucosamine + holo-[ACP] + H(+) [RHEA:53836]
  UDP-3-O-[(3R)-3-hydroxytetradecanoyl]-alpha-D-glucosamine + (3R)-hydroxytetradecanoyl-[ACP] = UDP-2-N,3-O-bis[(3R)-3-hydroxytetradecanoyl]-alpha-D-glucosamine + holo-[ACP] + H(+) [RHEA:17817]
Step 4 of 6: UDP-2,3-diacylglucosamine diphosphatase (EC 3.6.1.54). Genes: lpxH (EBL_c28130, I2BBH9)
  UDP-2-N,3-O-bis[(3R)-3-hydroxytetradecanoyl]-alpha-D-glucosamine + H2O = 2-N,3-O-bis[(3R)-3-hydroxytetradecanoyl]-alpha-D-glucosaminyl 1-phosphate + UMP + 2 H(+) [RHEA:25213]
Step 5 of 6: lipid-A-disaccharide synthase (EC 2.4.1.182). Genes: lpxB (EBL_c31830, I2BCJ2)
  a lipid X + a UDP-2-N,3-O-bis[(3R)-3-hydroxyacyl]-alpha-D-glucosamine = a lipid A disaccharide + UDP + H(+) [RHEA:67828]
  2-N,3-O-bis[(3R)-3-hydroxytetradecanoyl]-alpha-D-glucosaminyl 1-phosphate + UDP-2-N,3-O-bis[(3R)-3-hydroxytetradecanoyl]-alpha-D-glucosamine = lipid A disaccharide (E. coli) + UDP + H(+) [RHEA:22668]
Step 6 of 6: tetraacyldisaccharide 4'-kinase (EC 2.7.1.130). Genes: lpxK (EBL_c25040, I2BAN6)
  a lipid A disaccharide + ATP = a lipid IVA + ADP + H(+) [RHEA:67840]

Pathway: lipid IV(A) biosynthesis (glycolipid biosynthesis) in Shimwellia blattae DSM 4481 = NBRC 105725.
